L-serine biosynthesis in Engelhardtia mirabilis

Class: Amino-acid biosynthesis. Proteins placed by automatic annotation (unreviewed entries).

Sub-pathway: L-serine from 3-phospho-D-glycerate
Step 1 of 3: phosphoglycerate dehydrogenase (EC 1.1.1.95); 2-oxoglutarate reductase (EC 1.1.1.399). Genes: serA (Pla133_34200, A0A518BMX2)
  (2R)-3-phosphoglycerate + NAD(+) = 3-phosphooxypyruvate + NADH + H(+) [RHEA:12641]
  (R)-2-hydroxyglutarate + NAD(+) = 2-oxoglutarate + NADH + H(+) [RHEA:49612]
